UDP-alpha-D-glucuronate biosynthesis in Flavobacterium psychrophilum JIP02/86

Class: Nucleotide-sugar biosynthesis. Proteins placed by automatic annotation (unreviewed entries).

Sub-pathway: UDP-alpha-D-glucuronate from UDP-alpha-D-glucose
Step 1 of 1: UDP-glucose 6-dehydrogenase (EC 1.1.1.22). Genes: ugd (FP1295, A6GZ55)
  UDP-alpha-D-glucose + 2 NAD(+) + H2O = UDP-alpha-D-glucuronate + 2 NADH + 3 H(+) [RHEA:23596]
